Pentose phosphate pathway in Cupriavidus necator N 1
Subsystem of EMBL GEMs Cupriavidus necator N 1, a genome-scale metabolic model of Cupriavidus necator N 1. It holds 12 reactions and 15 genes.
The model file names no subsystems; reactions are grouped by the subsystem or pathway that their identifiers have in BiGG, VMH, KEGG or MetaCyc, so a group may be only a fragment of its pathway.

1. Sedoheptulose 1,7-bisphosphate D-glyceraldehyde-3-phosphate-lyase (FBA3), EC 4.1.2.13
   Sedoheptulose 1,7-bisphosphate <-> Dihydroxyacetone phosphate + D-Erythrose 4-phosphate  (cytosol)
   Genes: WP_013955648.1

2. Transaldolase (TALA), EC 2.2.1.2
   Glyceraldehyde 3-phosphate + Sedoheptulose 7-phosphate <-> D-Erythrose 4-phosphate + D-Fructose 6-phosphate  (cytosol)
   Genes: WP_013957205.1

3. Transketolase (TKT2), EC 2.2.1.1
   D-Erythrose 4-phosphate + D-Xylulose 5-phosphate <-> D-Fructose 6-phosphate + Glyceraldehyde 3-phosphate  (cytosol)
   Genes: WP_041228130.1 or (WP_013959247.1 and WP_013959248.1)

4. Transketolase (TKT1), EC 2.2.1.1
   Alpha-D-Ribose 5-phosphate + D-Xylulose 5-phosphate <-> Glyceraldehyde 3-phosphate + Sedoheptulose 7-phosphate  (cytosol)
   Genes: WP_041228130.1 or (WP_013959247.1 and WP_013959248.1)

5. Glucose 6-phosphate dehydrogenase (G6PDH2r), EC 1.1.1.49
   D-Glucose 6-phosphate + NADP+ <-> 6-phospho-D-glucono-1,5-lactone + H+ + NADPH  (cytosol)
   Genes: WP_013954088.1 or WP_013955412.1

6. 6-phosphogluconolactonase (PGL), EC 3.1.1.31
   6-phospho-D-glucono-1,5-lactone + H2O -> 6-Phospho-D-gluconate + H+  (cytosol)
   Genes: WP_013954087.1

7. 6-phosphogluconate dehydratase (EDD), EC 4.2.1.12
   6-Phospho-D-gluconate -> 2-Dehydro-3-deoxy-D-gluconate 6-phosphate + H2O  (cytosol)
   Genes: WP_013952042.1 or WP_013954089.1 or WP_013956135.1

8. 2-dehydro-3-deoxy-phosphogluconate aldolase (EDA), EC 4.1.2.55
   2-Dehydro-3-deoxy-D-gluconate 6-phosphate -> Glyceraldehyde 3-phosphate + Pyruvate  (cytosol)
   Genes: WP_013952849.1

9. Glucose 6 phosphate isomerase (G6PI), EC 5.3.1.9
   D-Glucose 6-phosphate <-> Beta D glucose 6 phosphate  (cytosol)
   Genes: WP_013956506.1

10. Beta-D-Glucose-6-phosphate NADP+ 1-oxoreductase (G6PBDH), EC 1.1.1.49
   NADP+ + Beta D glucose 6 phosphate -> 6-phospho-D-glucono-1,5-lactone + H+ + NADPH  (cytosol)
   Genes: WP_013954088.1

11. Ribose-5-phosphate isomerase (RPI), EC 5.3.1.6
   Alpha-D-Ribose 5-phosphate <-> D-Ribulose 5-phosphate  (cytosol)
   Genes: WP_013957204.1

12. Ribulose 5-phosphate 3-epimerase (RPE), EC 5.1.3.1
   D-Ribulose 5-phosphate <-> D-Xylulose 5-phosphate  (cytosol)
   Genes: WP_041228163.1

Genes: WP_013952849.1, WP_013952042.1, WP_013954089.1, WP_013956135.1, WP_013955648.1, WP_013954088.1, WP_013955412.1, WP_013956506.1, WP_013954087.1, WP_041228163.1, WP_013957204.1, WP_013957205.1, WP_041228130.1, WP_013959247.1, WP_013959248.1